Toluene degradation - Luteolibacter sp. LG18
KEGG pathway lui00623
Organism: Luteolibacter sp. LG18 (Prokaryotes > Bacteria > Verrucomicrobiota > Luteolibacter)
Derived from the reference map by orthology, which does not show that the pathway is active here.
Class: Metabolism > Xenobiotics biodegradation and metabolism

## Reactions
- 3-Chloro-2-methyldienelactone => 3-Chloro-2-methylmaleylacetate. 3-Chloro-2-methyldienelactone + H2O <=> 3-Chloro-2-methylmaleylacetate (R09220, EC 3.1.1.45). Catalysed by carboxymethylenebutenolidase: llg_40910.
- 2-Chloro-5-methyl-cis-dienelactone => 2-Chloro-5-methylmaleylacetate. 2-Chloro-5-methyl-cis-dienelactone + H2O <=> 2-Chloro-5-methylmaleylacetate (R09222, EC 3.1.1.45). Catalysed by carboxymethylenebutenolidase: llg_40910.
